# RNA processing > RNA surveillance > exosome complex > EXO9 core complex > component RRP43

Organism: Secale cereale
Source: MapMan bin assignment (PLAZA 5.0)

Genes assigned to this bin (1):
- GWHGASIY018691

Identifier: 16.4.1.1.4
Parent bin: RNA processing > RNA surveillance > exosome complex > EXO9 core complex
